EMBL GEMs Pelagirhabdus alkalitolerans S5: Purine and Pyrimidine Biosynthesis
Organism: Pelagirhabdus alkalitolerans S5
18 reactions and 19 genes.
The model file names no subsystems; reactions are grouped by the subsystem or pathway that their identifiers have in BiGG, VMH, KEGG or MetaCyc, so a group may be only a fragment of its pathway.

1. Aspartate carbamoyltransferase, EC 2.1.3.2
   L-Aspartate + Carbamoyl phosphate => N-Carbamoyl-L-aspartate + H+ + Phosphate  (cytosol)
   Genes: WP_090793768.1

2. Dihydroorotase, EC 3.5.2.3
   (S)-Dihydroorotate + H2O <=> N-Carbamoyl-L-aspartate + H+  (cytosol)
   Genes: WP_090792823.1

3. CTP synthase (glutamine), EC 6.3.4.2
   ATP + L-Glutamine + H2O + UTP => ADP + CTP + L-Glutamate + 2 H+ + Phosphate  (cytosol)
   Genes: WP_090791738.1

4. Dihydoorotic acid dehydrogenase  irreversible, EC 1.3.99.11
   (S)-Dihydroorotate + O2 => Hydrogen peroxide + Orotate  (cytosol)
   Genes: WP_090792830.1 and WP_090792833.1

5. Orotate phosphoribosyltransferase, EC 2.4.2.10
   Orotidine 5'-phosphate + Diphosphate <=> Orotate + 5-Phospho-alpha-D-ribose 1-diphosphate  (cytosol)
   Genes: WP_090792837.1

6. Glutamine phosphoribosyldiphosphate amidotransferase, EC 2.4.2.14
   L-Glutamine + H2O + 5-Phospho-alpha-D-ribose 1-diphosphate => L-Glutamate + Diphosphate + 5-Phospho-beta-D-ribosylamine  (cytosol)
   Genes: WP_090795118.1

7. Phosphoribosylglycinamide synthase, EC 6.3.4.13
   ATP + Glycine + 5-Phospho-beta-D-ribosylamine <=> ADP + N1-(5-Phospho-D-ribosyl)glycinamide + H+ + Phosphate  (cytosol)
   Genes: WP_090795106.1

8. Phosphoribosylglycinamide formyltransferase, EC 2.1.2.2
   10-Formyltetrahydrofolate + N1-(5-Phospho-D-ribosyl)glycinamide <=> N2-Formyl-N1-(5-phospho-D-ribosyl)glycinamide + H+ + 5,6,7,8-Tetrahydrofolate  (cytosol)
   Genes: WP_090795112.1

9. Phosphoribosylaminoimidazolecarboxamide formyltransferase, EC 2.1.2.3
   10-Formyltetrahydrofolate + 5-Amino-1-(5-Phospho-D-ribosyl)imidazole-4-carboxamide <=> 5-Formamido-1-(5-phospho-D-ribosyl)imidazole-4-carboxamide + 5,6,7,8-Tetrahydrofolate  (cytosol)
   Genes: WP_090795109.1

10. Orotidine-5'-phosphate decarboxylase, EC 4.1.1.23
   H+ + Orotidine 5'-phosphate => CO2 + UMP  (cytosol)
   Genes: WP_090792835.1

11. Phosphoribosylaminoimidazolesuccinocarboxamide synthase, EC 6.3.2.6
   5-amino-1-(5-phospho-D-ribosyl)imidazole-4-carboxylate + L-Aspartate + ATP => (S)-2-[5-Amino-1-(5-phospho-D-ribosyl)imidazole-4-carboxamido]succinate + ADP + H+ + Phosphate  (cytosol)
   Genes: WP_090795129.1

12. Adenylosuccinate lyase, EC 4.3.2.2
   (S)-2-[5-Amino-1-(5-phospho-D-ribosyl)imidazole-4-carboxamido]succinate <=> 5-Amino-1-(5-Phospho-D-ribosyl)imidazole-4-carboxamide + Fumarate  (cytosol)
   Genes: WP_090795130.1

13. Adenylsuccinate lyase, EC 4.3.2.2
   N6-(1,2-Dicarboxyethyl)-AMP <=> AMP + Fumarate  (cytosol)
   Genes: WP_090795130.1

14. Adenylosuccinate synthase, EC 6.3.4.4
   L-Aspartate + GTP + IMP => N6-(1,2-Dicarboxyethyl)-AMP + GDP + 2 H+ + Phosphate  (cytosol)
   Genes: WP_090796431.1

15. Guanylate kinase  GMPdATP, EC 2.7.4.8
   DATP + GMP <=> DADP + GDP  (cytosol)
   Genes: WP_090792852.1

16. GMP reductase, EC 1.7.1.7
   GMP + 2 H+ + NADPH => IMP + NADP+ + Ammonium  (cytosol)
   Genes: WP_090795983.1

17. IMP dehydrogenase, EC 1.1.1.205
   H2O + IMP + NAD+ => H+ + NADH + Xanthosine 5'-phosphate  (cytosol)
   Genes: WP_090792718.1 or WP_090796336.1

18. GMP synthase, EC 6.3.5.2
   ATP + L-Glutamine + H2O + Xanthosine 5'-phosphate => AMP + L-Glutamate + GMP + 2 H+ + Diphosphate  (cytosol)
   Genes: WP_090795155.1